Glycolysis in Mycobacterium angelicum

Class: Carbohydrate degradation. Proteins placed by automatic annotation (unreviewed entries).

Sub-pathway: D-glyceraldehyde 3-phosphate and glycerone phosphate from D-glucose
Step 2 of 4: glucose-6-phosphate isomerase (EC 5.3.1.9). Genes: pgi (BST12_21995, A0A1W9ZH79)
  alpha-D-glucose 6-phosphate = beta-D-fructose 6-phosphate [RHEA:11816]
Step 3 of 4: 6-phosphofructokinase (EC 2.7.1.11); tagatose-6-phosphate kinase (EC 2.7.1.144). Genes: pfkA (BST12_05860, A0A1X0A356)
  beta-D-fructose 6-phosphate + ATP = beta-D-fructose 1,6-bisphosphate + ADP + H(+) [RHEA:16109]
  D-tagatofuranose 6-phosphate + ATP = D-tagatofuranose 1,6-bisphosphate + ADP + H(+) [RHEA:12420]
Step 4 of 4: fructose-bisphosphate aldolase (EC 4.1.2.13). Genes: BST12_16985 (A0A1W9ZNY5)
  beta-D-fructose 1,6-bisphosphate = D-glyceraldehyde 3-phosphate + dihydroxyacetone phosphate [RHEA:14729]

Sub-pathway: D-glyceraldehyde 3-phosphate from glycerone phosphate
Step 1 of 1: triose-phosphate isomerase (EC 5.3.1.1). Genes: tpiA (BST12_16255, A0A1W9ZQA9)
  D-glyceraldehyde 3-phosphate = dihydroxyacetone phosphate [RHEA:18585]

Sub-pathway: pyruvate from D-glyceraldehyde 3-phosphate
Step 2 of 5: phosphoglycerate kinase (EC 2.7.2.3). Genes: pgk (BST12_16260, A0A1W9ZQY8)
  (2R)-3-phosphoglycerate + ATP = (2R)-3-phospho-glyceroyl phosphate + ADP [RHEA:14801]
Step 3 of 5: phosphoglycerate mutase (2,3-diphosphoglycerate-dependent) (EC 5.4.2.11); phosphoglycerate mutase (2,3-diphosphoglycerate-independent) (EC 5.4.2.12). Genes: gpmA (BST12_10860, A0A1W9ZW53)
  (2R)-2-phosphoglycerate = (2R)-3-phosphoglycerate [RHEA:15901]
Step 4 of 5: phosphopyruvate hydratase (EC 4.2.1.11). Genes: eno (BST12_07315, A0A1X0A0K8)
  (2R)-2-phosphoglycerate = phosphoenolpyruvate + H2O [RHEA:10164]
Step 5 of 5: pyruvate kinase (EC 2.7.1.40). Genes: BST12_06590 (A0A1X0A176)
  pyruvate + ATP = phosphoenolpyruvate + ADP + H(+) [RHEA:18157]

Not placed at a step:
Other members. Genes: BST12_16655 (A0A1W9ZPS8)
